EMBL GEMs Eudoraea adriatica DSM 19308: Glycerophospholipid metabolism
Organism: Eudoraea adriatica DSM 19308
102 reactions and 11 genes.
The model file names no subsystems; reactions are grouped by the subsystem or pathway that their identifiers have in BiGG, VMH, KEGG or MetaCyc, so a group may be only a fragment of its pathway.

reaction | equation | compartment | EC | gene rule | PMID
GPDDA2: Glycerophosphodiester phosphodiesterase (Glycerophosphoethanolamine) | Sn-Glycero-3-phosphoethanolamine + H2O -> Ethanolamine + Glycerol 3-phosphate + H+ | cytosol | 3.1.4.46 | WP_019669008.1 | -
G3PAT120: Glycerol-3-phosphate acyltransferase (C12:0) | Dodecanoyl-ACP (n-C12:0ACP) + Glycerol 3-phosphate -> 1-dodecanoyl-sn-glycerol 3-phosphate + Acyl carrier protein | cytosol | 2.3.1.15 | - | -
AGPAT120: 1-tetradecanoyl-sn-glycerol 3-phosphate O-acyltransferase (n-C12:0) | 1-dodecanoyl-sn-glycerol 3-phosphate + Dodecanoyl-ACP (n-C12:0ACP) -> Acyl carrier protein + 1,2-didodecanoyl-sn-glycerol 3-phosphate | cytosol | 2.3.1.51 | WP_019670942.1 | -
DASYN120: CDP-diacylglycerol synthetase (n-C12:0) | CTP + H+ + 1,2-didodecanoyl-sn-glycerol 3-phosphate -> CDP-1,2-didodecanoylglycerol + Diphosphate | cytosol | 2.7.7.41 | WP_019668539.1 or WP_019671351.1 | -
PGSA120: Phosphatidylglycerol synthase (n-C12:0) | CDP-1,2-didodecanoylglycerol + Glycerol 3-phosphate -> CMP + H+ + Phosphatidylglycerophosphate (didodecanoyl, n-C12:0) | cytosol | 2.7.8.5 | WP_019668125.1 | -
PGPP120: Phosphatidylglycerol phosphate phosphatase (n-C14:0) | H2O + Phosphatidylglycerophosphate (didodecanoyl, n-C12:0) -> Phosphatidylglycerol (didodecanoyl, n-C12:0) + Phosphate | cytosol | 3.1.3.27 | - | -
PSSA120: Phosphatidylserine syntase (n-C12:0) | CDP-1,2-didodecanoylglycerol + L-Serine -> CMP + H+ + Phosphatidylserine (didodecanoyl, n-C12:0) | cytosol | 2.7.8.8 | - | -
PSD120: Phosphatidylserine decarboxylase (n-C12:0) | H+ + Phosphatidylserine (didodecanoyl, n-C12:0) -> CO2 + Phosphatidylethanolamine (didodecanoyl, n-C12:0) | cytosol | 4.1.1.65 | WP_019669815.1 or WP_019671350.1 | -
G3PAT140: Glycerol-3-phosphate acyltransferase (C14:0) | Glycerol 3-phosphate + Myristoyl-ACP (n-C14:0ACP) -> 1-tetradecanoyl-sn-glycerol 3-phosphate + Acyl carrier protein | cytosol | 2.3.1.15 | - | -
AGPAT140: 1-tetradecanoyl-sn-glycerol 3-phosphate O-acyltransferase (n-C14:0) | 1-tetradecanoyl-sn-glycerol 3-phosphate + Myristoyl-ACP (n-C14:0ACP) -> Acyl carrier protein + 1,2-ditetradecanoyl-sn-glycerol 3-phosphate | cytosol | 2.3.1.51 | WP_019670942.1 | -
DASYN140: CDP-diacylglycerol synthetase (n-C14:0) | CTP + H+ + 1,2-ditetradecanoyl-sn-glycerol 3-phosphate -> CDP-1,2-ditetradecanoylglycerol + Diphosphate | cytosol | 2.7.7.41 | WP_019668539.1 or WP_019671351.1 | -
PGSA140: Phosphatidylglycerol synthase (n-C14:0) | CDP-1,2-ditetradecanoylglycerol + Glycerol 3-phosphate -> CMP + H+ + Phosphatidylglycerophosphate (ditetradecanoyl, n-C14:0) | cytosol | - | WP_019668125.1 | -
PGPP140: Phosphatidylglycerol phosphate phosphatase (n-C14:0) | H2O + Phosphatidylglycerophosphate (ditetradecanoyl, n-C14:0) -> Phosphatidylglycerol (ditetradecanoyl, n-C14:0) + Phosphate | cytosol | - | - | -
PSSA140: Phosphatidylserine syntase (n-C14:0) | CDP-1,2-ditetradecanoylglycerol + L-Serine -> CMP + H+ + Phosphatidylserine (ditetradecanoyl, n-C14:0) | cytosol | - | - | -
PSD140: Phosphatidylserine decarboxylase (n-C14:0) | H+ + Phosphatidylserine (ditetradecanoyl, n-C14:0) -> CO2 + Phosphatidylethanolamine (ditetradecanoyl, n-C14:0) | cytosol | - | WP_019669815.1 or WP_019671350.1 | -
G3PAT141: Glycerol-3-phosphate acyltransferase (C14:1) | Glycerol 3-phosphate + Cis-tetradec-7-enoyl-[acyl-carrier protein] (n-C14:1) -> 1-tetradec-7-enoyl-sn-glycerol 3-phosphate + Acyl carrier protein | cytosol | 2.3.1.15 | - | -
AGPAT141: 1-tetradec-7-enoyl-sn-glycerol 3-phosphate O-acyltransferase (n-C14:1) | 1-tetradec-7-enoyl-sn-glycerol 3-phosphate + Cis-tetradec-7-enoyl-[acyl-carrier protein] (n-C14:1) -> Acyl carrier protein + 1,2-ditetradec-7-enoyl-sn-glycerol 3-phosphate | cytosol | 2.3.1.51 | - | -
DASYN141: CDP-diacylglycerol synthetase (n-C14:1) | CTP + H+ + 1,2-ditetradec-7-enoyl-sn-glycerol 3-phosphate -> CDP-1,2-ditetradec-7-enoylglycerol + Diphosphate | cytosol | 2.7.7.41 | WP_019671351.1 | -
PGSA141: Phosphatidylglycerol synthase (n-C14:1) | CDP-1,2-ditetradec-7-enoylglycerol + Glycerol 3-phosphate -> CMP + H+ + Phosphatidylglycerophosphate (ditetradec-7-enoyl, n-C14:1) | cytosol | - | WP_019668125.1 | -
PGPP141: Phosphatidylglycerol phosphate phosphatase (n-C14:1) | H2O + Phosphatidylglycerophosphate (ditetradec-7-enoyl, n-C14:1) -> Phosphatidylglycerol (ditetradec-7-enoyl, n-C14:1) + Phosphate | cytosol | - | - | -
PSSA141: Phosphatidylserine syntase (n-C14:1) | CDP-1,2-ditetradec-7-enoylglycerol + L-Serine -> CMP + H+ + Phosphatidylserine (ditetradec-7-enoyl, n-C14:1) | cytosol | - | - | -
PSD141: Phosphatidylserine decarboxylase (n-C14:1) | H+ + Phosphatidylserine (ditetradec-7-enoyl, n-C14:1) -> CO2 + Phosphatidylethanolamine (ditetradec-7-enoyl, n-C14:1) | cytosol | - | WP_019669815.1 or WP_019671350.1 | -
G3PAT160: Glycerol-3-phosphate acyltransferase (C16:0) | Glycerol 3-phosphate + Palmitoyl-ACP (n-C16:0ACP) -> 1-hexadecanoyl-sn-glycerol 3-phosphate + Acyl carrier protein | cytosol | 2.3.1.15 | - | -
AGPAT160: 1-hexadecanoyl-sn-glycerol 3-phosphate O-acyltransferase (n-C16:0) | 1-hexadecanoyl-sn-glycerol 3-phosphate + Palmitoyl-ACP (n-C16:0ACP) -> Acyl carrier protein + 1,2-dihexadecanoyl-sn-glycerol 3-phosphate | cytosol | 2.3.1.51 | WP_019670942.1 or WP_019671281.1 | -
DASYN160: CDP-diacylglycerol synthetase (n-C16:0) | CTP + H+ + 1,2-dihexadecanoyl-sn-glycerol 3-phosphate -> CDP-1,2-dihexadecanoylglycerol + Diphosphate | cytosol | 2.7.7.41 | WP_019668539.1 or WP_019671351.1 | -
PGSA160: Phosphatidylglycerol synthase (n-C16:0) | CDP-1,2-dihexadecanoylglycerol + Glycerol 3-phosphate -> CMP + H+ + Phosphatidylglycerophosphate (dihexadecanoyl, n-C16:0) | cytosol | 2.7.8.5 | WP_019668125.1 | -
PGPP160: Phosphatidylglycerol phosphate phosphatase (n-C16:0) | H2O + Phosphatidylglycerophosphate (dihexadecanoyl, n-C16:0) -> Phosphatidylglycerol (dihexadecanoyl, n-C16:0) + Phosphate | cytosol | 3.1.3.27 | - | -
PSSA160: Phosphatidylserine syntase (n-C16:0) | CDP-1,2-dihexadecanoylglycerol + L-Serine -> CMP + H+ + Phosphatidylserine (dihexadecanoyl, n-C16:0) | cytosol | 2.7.8.8 | - | -
PSD160: Phosphatidylserine decarboxylase (n-C16:0) | H+ + Phosphatidylserine (dihexadecanoyl, n-C16:0) -> CO2 + Phosphatidylethanolamine (dihexadecanoyl, n-C16:0) | cytosol | 4.1.1.65 | WP_019669815.1 or WP_019671350.1 | -
G3PAT161: Glycerol-3-phosphate acyltransferase (C16:1) | Glycerol 3-phosphate + Cis-hexadec-9-enoyl-[acyl-carrier protein] (n-C16:1) -> 1-hexadec-9-enoyl-sn-glycerol 3-phosphate + Acyl carrier protein | cytosol | 2.3.1.15 | - | -
AGPAT161: 1-hexadec-7-enoyl-sn-glycerol 3-phosphate O-acyltransferase (n-C16:1) | 1-hexadec-9-enoyl-sn-glycerol 3-phosphate + Cis-hexadec-9-enoyl-[acyl-carrier protein] (n-C16:1) -> Acyl carrier protein + 1,2-dihexadec-9-enoyl-sn-glycerol 3-phosphate | cytosol | 2.3.1.51 | WP_019670942.1 | -
DASYN161: CDP-diacylglycerol synthetase (n-C16:1) | CTP + H+ + 1,2-dihexadec-9-enoyl-sn-glycerol 3-phosphate -> CDP-1,2-dihexadec-9-enoylglycerol + Diphosphate | cytosol | 2.7.7.41 | WP_019668539.1 or WP_019671351.1 | -
PGSA161: Phosphatidylglycerol synthase (n-C16:1) | CDP-1,2-dihexadec-9-enoylglycerol + Glycerol 3-phosphate -> CMP + H+ + Phosphatidylglycerophosphate (dihexadec-9-enoyl, n-C16:1) | cytosol | 2.7.8.5 | WP_019668125.1 | -
PGPP161: Phosphatidylglycerol phosphate phosphatase (n-C16:1) | H2O + Phosphatidylglycerophosphate (dihexadec-9-enoyl, n-C16:1) -> Phosphatidylglycerol (dihexadec-9-enoyl, n-C16:1) + Phosphate | cytosol | 3.1.3.27 | - | -
PSSA161: Phosphatidylserine syntase (n-C16:1) | CDP-1,2-dihexadec-9-enoylglycerol + L-Serine -> CMP + H+ + Phosphatidylserine (dihexadec-9-enoyl, n-C16:1) | cytosol | 2.7.8.8 | - | -
PSD161: Phosphatidylserine decarboxylase (n-C16:1) | H+ + Phosphatidylserine (dihexadec-9-enoyl, n-C16:1) -> CO2 + Phosphatidylethanolamine (dihexadec-9enoyl, n-C16:1) | cytosol | 4.1.1.65 | WP_019669815.1 or WP_019671350.1 | -
G3PAT180: Glycerol-3-phosphate acyltransferase (C18:0) | Glycerol 3-phosphate + Octadecanoyl-ACP (n-C18:0ACP) -> 1-octadecanoyl-sn-glycerol 3-phosphate + Acyl carrier protein | cytosol | 2.3.1.15 | - | -
AGPAT180: 1-octadecanoyl-sn-glycerol 3-phosphate O-acyltransferase (n-C18:0) | 1-octadecanoyl-sn-glycerol 3-phosphate + Octadecanoyl-ACP (n-C18:0ACP) -> Acyl carrier protein + 1,2-dioctadecanoyl-sn-glycerol 3-phosphate | cytosol | 2.3.1.51 | WP_019670942.1 | -
DASYN180: CDP-diacylglycerol synthetase (n-C18:0) | CTP + H+ + 1,2-dioctadecanoyl-sn-glycerol 3-phosphate -> CDP-1,2-dioctadecanoylglycerol + Diphosphate | cytosol | 2.7.7.41 | WP_019668539.1 or WP_019671351.1 | -
PGSA180: Phosphatidylglycerol synthase (n-C18:0) | CDP-1,2-dioctadecanoylglycerol + Glycerol 3-phosphate -> CMP + H+ + Phosphatidylglycerophosphate (dioctadecanoyl, n-C18:0) | cytosol | 2.7.8.5 | WP_019668125.1 | -
PGPP180: Phosphatidylglycerol phosphate phosphatase (n-C18:0) | H2O + Phosphatidylglycerophosphate (dioctadecanoyl, n-C18:0) -> Phosphatidylglycerol (dioctadecanoyl, n-C18:0) + Phosphate | cytosol | 3.1.3.27 | - | -
PSSA180: Phosphatidylserine syntase (n-C18:0) | CDP-1,2-dioctadecanoylglycerol + L-Serine -> CMP + H+ + Phosphatidylserine (dioctadecanoyl, n-C18:0) | cytosol | 2.7.8.8 | - | -
PSD180: Phosphatidylserine decarboxylase (n-C18:0) | H+ + Phosphatidylserine (dioctadecanoyl, n-C18:0) -> CO2 + Phosphatidylethanolamine (dioctadecanoyl, n-C18:0) | cytosol | 4.1.1.65 | WP_019669815.1 or WP_019671350.1 | -
G3PAT181: Glycerol-3-phosphate acyltransferase (C18:1) | Glycerol 3-phosphate + Cis-octadec-11-enoyl-[acyl-carrier protein] (n-C18:1) -> 1-octadec-11-enoyl-sn-glycerol 3-phosphate + Acyl carrier protein | cytosol | 2.3.1.15 | - | -
AGPAT181: 1-octadec-7-enoyl-sn-glycerol 3-phosphate O-acyltransferase (n-C18:1) | 1-octadec-11-enoyl-sn-glycerol 3-phosphate + Cis-octadec-11-enoyl-[acyl-carrier protein] (n-C18:1) -> Acyl carrier protein + 1,2-dioctadec-11-enoyl-sn-glycerol 3-phosphate | cytosol | 2.3.1.51 | WP_019670942.1 | -
DASYN181: CDP-diacylglycerol synthetase (n-C18:1) | CTP + H+ + 1,2-dioctadec-11-enoyl-sn-glycerol 3-phosphate -> CDP-1,2-dioctadec-11-enoylglycerol + Diphosphate | cytosol | 2.7.7.41 | WP_019668539.1 or WP_019671351.1 | -
PGSA181: Phosphatidylglycerol synthase (n-C18:1) | CDP-1,2-dioctadec-11-enoylglycerol + Glycerol 3-phosphate -> CMP + H+ + Phosphatidylglycerophosphate (dioctadec-11-enoyl, n-C18:1) | cytosol | 2.7.8.5 | WP_019668125.1 | -
PGPP181: Phosphatidylglycerol phosphate phosphatase (n-C18:1) | H2O + Phosphatidylglycerophosphate (dioctadec-11-enoyl, n-C18:1) -> Phosphatidylglycerol (dioctadec-11-enoyl, n-C18:1) + Phosphate | cytosol | 3.1.3.27 | - | -
PSSA181: Phosphatidylserine syntase (n-C18:1) | CDP-1,2-dioctadec-11-enoylglycerol + L-Serine -> CMP + H+ + Phosphatidylserine (dioctadec-11-enoyl, n-C18:1) | cytosol | 2.7.8.8 | - | -
PSD181: Phosphatidylserine decarboxylase (n-C18:1) | H+ + Phosphatidylserine (dioctadec-11-enoyl, n-C18:1) -> CO2 + Phosphatidylethanolamine (dioctadec-11-enoyl, n-C18:1) | cytosol | 4.1.1.65 | WP_019669815.1 or WP_019671350.1 | -
G3PD1: Glycerol-3-phosphate dehydrogenase (NAD) | Glycerol 3-phosphate + Nicotinamide adenine dinucleotide <-> Dihydroxyacetone phosphate + H+ + Nicotinamide adenine dinucleotide - reduced | cytosol | 1.1.1.94 | WP_019669210.1 | -
G3PD4: Glycerol 3 phosphate dehydrogenase  menaquinone 7 | Glycerol 3-phosphate + Menaquinone 7 -> Dihydroxyacetone phosphate + Menaquinol 7 | cytosol | - | WP_040443907.1 | -
GPDDA4: Glycerophosphodiester phosphodiesterase (Glycerophosphoglycerol) | Glycerophosphoglycerol + H2O -> Glycerol + Glycerol 3-phosphate + H+ | cytosol | 3.1.4.46 | WP_019669008.1 | -
PGPP120pp: Phosphatidylglycerol phosphate phosphatase (periplasm, n-C14:0) | H2O + Phosphatidylglycerophosphate (didodecanoyl, n-C12:0) -> Phosphatidylglycerol (didodecanoyl, n-C12:0) + Phosphate | periplasm | 3.1.3.27 | - | -
PLIPA2G120pp: Phospholipase A2 (phosphatidylglycerol, n-C12:0) (periplasm) | H2O + Phosphatidylglycerol (didodecanoyl, n-C12:0) -> 1-Acyl-sn-glycero-3-phosphoglycerol (n-C12:0) + Dodecanoate (n-C12:0) + H+ | periplasm | - | - | -
LPLIPAL1G120pp: Lysophospholipase L1 (2-acylglycerophosphoglycerol, n-C12:0) (periplasm) | 1-Acyl-sn-glycero-3-phosphoglycerol (n-C12:0) + H2O -> Dodecanoate (n-C12:0) + Glycerophosphoglycerol + H+ | periplasm | - | WP_019670238.1 | -
PGPP140pp: Phosphatidylglycerol phosphate phosphatase (periplasm, n-C14:0) | H2O + Phosphatidylglycerophosphate (ditetradecanoyl, n-C14:0) -> Phosphatidylglycerol (ditetradecanoyl, n-C14:0) + Phosphate | periplasm | - | - | -
PLIPA2G140pp: Phospholipase A2 (phosphatidylglycerol, n-C14:0) (periplasm) | H2O + Phosphatidylglycerol (ditetradecanoyl, n-C14:0) -> 1-Acyl-sn-glycero-3-phosphoglycerol (n-C14:0) + H+ + Tetradecanoate (n-C14:0) | periplasm | - | - | -
LPLIPAL1G140pp: Lysophospholipase L1 (2-acylglycerophosphoglycerol, n-C14:0) (periplasm) | 1-Acyl-sn-glycero-3-phosphoglycerol (n-C14:0) + H2O -> Glycerophosphoglycerol + H+ + Tetradecanoate (n-C14:0) | periplasm | - | WP_019670238.1 | -
PGPP141pp: Phosphatidylglycerol phosphate phosphatase (periplasm, n-C14:1) | H2O + Phosphatidylglycerophosphate (ditetradec-7-enoyl, n-C14:1) -> Phosphatidylglycerol (ditetradec-7-enoyl, n-C14:1) + Phosphate | periplasm | - | - | -
PLIPA2G141pp: Phospholipase A2 (phosphatidylglycerol, n-C14:1) (periplasm) | H2O + Phosphatidylglycerol (ditetradec-7-enoyl, n-C14:1) -> 1-Acyl-sn-glycero-3-phosphoglycerol (n-C14:1) + H+ + Tetradecenoate (n-C14:1) | periplasm | - | - | -
LPLIPAL1G141pp: Lysophospholipase L1 (2-acylglycerophosphoglycerol, n-C14:1) (periplasm) | 1-Acyl-sn-glycero-3-phosphoglycerol (n-C14:1) + H2O -> Glycerophosphoglycerol + H+ + Tetradecenoate (n-C14:1) | periplasm | - | WP_019670238.1 | -
PGPP160pp: Phosphatidylglycerol phosphate phosphatase (periplasm, n-C16:0) | H2O + Phosphatidylglycerophosphate (dihexadecanoyl, n-C16:0) -> Phosphatidylglycerol (dihexadecanoyl, n-C16:0) + Phosphate | periplasm | 3.1.3.27 | - | -
PLIPA2G160pp: Phospholipase A2 (phosphatidylglycerol, n-C16:0) (periplasm) | H2O + Phosphatidylglycerol (dihexadecanoyl, n-C16:0) -> 1-Acyl-sn-glycero-3-phosphoglycerol (n-C16:0) + H+ + Hexadecanoate (n-C16:0) | periplasm | - | - | -
LPLIPAL1G160pp: Lysophospholipase L1 (2-acylglycerophosphoglycerol, n-C16:0) (periplasm) | 1-Acyl-sn-glycero-3-phosphoglycerol (n-C16:0) + H2O -> Glycerophosphoglycerol + H+ + Hexadecanoate (n-C16:0) | periplasm | - | WP_019670238.1 | -
PGPP161pp: Phosphatidylglycerol phosphate phosphatase (periplasm, n-C16:1) | H2O + Phosphatidylglycerophosphate (dihexadec-9-enoyl, n-C16:1) -> Phosphatidylglycerol (dihexadec-9-enoyl, n-C16:1) + Phosphate | periplasm | 3.1.3.27 | - | -
PLIPA2G161pp: Phospholipase A2 (phosphatidylglycerol, n-C16:1) (periplasm) | H2O + Phosphatidylglycerol (dihexadec-9-enoyl, n-C16:1) -> 1-Acyl-sn-glycero-3-phosphoglycerol (n-C16:1) + H+ + Hexadecenoate (n-C16:1) | periplasm | - | - | -
LPLIPAL1G161pp: Lysophospholipase L1 (2-acylglycerophosphoglycerol, n-C16:1) (periplasm) | 1-Acyl-sn-glycero-3-phosphoglycerol (n-C16:1) + H2O -> Glycerophosphoglycerol + H+ + Hexadecenoate (n-C16:1) | periplasm | - | WP_019670238.1 | -
PGPP180pp: Phosphatidylglycerol phosphate phosphatase (periplasm, n-C18:0) | H2O + Phosphatidylglycerophosphate (dioctadecanoyl, n-C18:0) -> Phosphatidylglycerol (dioctadecanoyl, n-C18:0) + Phosphate | periplasm | 3.1.3.27 | - | -
PLIPA2G180pp: Phospholipase A2 (phosphatidylglycerol, n-C18:0) (periplasm) | H2O + Phosphatidylglycerol (dioctadecanoyl, n-C18:0) -> 1-Acyl-sn-glycero-3-phosphoglycerol (n-C18:0) + H+ + Octadecanoate (n-C18:0) | periplasm | - | - | -
LPLIPAL1G180pp: Lysophospholipase L1 (2-acylglycerophosphoglycerol, n-C18:0) (periplasm) | 1-Acyl-sn-glycero-3-phosphoglycerol (n-C18:0) + H2O -> Glycerophosphoglycerol + H+ + Octadecanoate (n-C18:0) | periplasm | - | WP_019670238.1 | -
PGPP181pp: Phosphatidylglycerol phosphate phosphatase (periplasm, n-C18:1) | H2O + Phosphatidylglycerophosphate (dioctadec-11-enoyl, n-C18:1) -> Phosphatidylglycerol (dioctadec-11-enoyl, n-C18:1) + Phosphate | periplasm | 3.1.3.27 | - | -
PLIPA2G181pp: Phospholipase A2 (phosphatidylglycerol, n-C18:1) (periplasm) | H2O + Phosphatidylglycerol (dioctadec-11-enoyl, n-C18:1) -> 1-Acyl-sn-glycero-3-phosphoglycerol (n-C18:1) + H+ + Octadecenoate (n-C18:1) | periplasm | - | - | -
LPLIPAL1G181pp: Lysophospholipase L1 (2-acylglycerophosphoglycerol, n-C18:1) (periplasm) | 1-Acyl-sn-glycero-3-phosphoglycerol (n-C18:1) + H2O -> Glycerophosphoglycerol + H+ + Octadecenoate (n-C18:1) | periplasm | - | WP_019670238.1 | -
PLIPA2A120pp: Phospholipase A2 (phosphatidate, n-C12:0) (periplasm) | H2O + 1,2-didodecanoyl-sn-glycerol 3-phosphate -> 1-dodecanoyl-sn-glycerol 3-phosphate + Dodecanoate (n-C12:0) + H+ | periplasm | 3.1.1.4 | - | -
LPLIPAL1A120pp: Lysophospholipase L1 (2-acylglycerophosphotidate, n-C12:0) (periplasm) | 1-dodecanoyl-sn-glycerol 3-phosphate + H2O -> Dodecanoate (n-C12:0) + Glycerol 3-phosphate + H+ | periplasm | 3.1.1.5 | WP_019670238.1 | -
PLIPA2A140pp: Phospholipase A2 (phosphatidate, n-C14:0) (periplasm) | H2O + 1,2-ditetradecanoyl-sn-glycerol 3-phosphate -> 1-tetradecanoyl-sn-glycerol 3-phosphate + H+ + Tetradecanoate (n-C14:0) | periplasm | 3.1.1.4 | - | -
LPLIPAL1A140pp: Lysophospholipase L1 (2-acylglycerophosphotidate, n-C14:0) (periplasm) | 1-tetradecanoyl-sn-glycerol 3-phosphate + H2O -> Glycerol 3-phosphate + H+ + Tetradecanoate (n-C14:0) | periplasm | 3.1.1.5 | WP_019670238.1 | -
PLIPA2A141pp: Phospholipase A2 (phosphatidate, n-C14:1) (periplasm) | H2O + 1,2-ditetradec-7-enoyl-sn-glycerol 3-phosphate -> 1-tetradec-7-enoyl-sn-glycerol 3-phosphate + H+ + Tetradecenoate (n-C14:1) | periplasm | 3.1.1.4 | - | -
LPLIPAL1A141pp: Lysophospholipase L1 (2-acylglycerophosphotidate, n-C14:1) (periplasm) | 1-tetradec-7-enoyl-sn-glycerol 3-phosphate + H2O -> Glycerol 3-phosphate + H+ + Tetradecenoate (n-C14:1) | periplasm | 3.1.1.5 | WP_019670238.1 | -
PLIPA2A160pp: Phospholipase A2 (phosphatidate, n-C16:0) (periplasm) | H2O + 1,2-dihexadecanoyl-sn-glycerol 3-phosphate -> 1-hexadecanoyl-sn-glycerol 3-phosphate + H+ + Hexadecanoate (n-C16:0) | periplasm | 3.1.1.4 | - | -
LPLIPAL1A160pp: Lysophospholipase L1 (2-acylglycerophosphotidate, n-C16:0) (periplasm) | 1-hexadecanoyl-sn-glycerol 3-phosphate + H2O -> Glycerol 3-phosphate + H+ + Hexadecanoate (n-C16:0) | periplasm | 3.1.1.5 | WP_019670238.1 | -
PLIPA2A161pp: Phospholipase A2 (phosphatidate, n-C16:1) (periplasm) | H2O + 1,2-dihexadec-9-enoyl-sn-glycerol 3-phosphate -> 1-hexadec-9-enoyl-sn-glycerol 3-phosphate + H+ + Hexadecenoate (n-C16:1) | periplasm | - | - | -
LPLIPAL1A161pp: Lysophospholipase L1 (2-acylglycerophosphotidate, n-C16:1) (periplasm) | 1-hexadec-9-enoyl-sn-glycerol 3-phosphate + H2O -> Glycerol 3-phosphate + H+ + Hexadecenoate (n-C16:1) | periplasm | - | WP_019670238.1 | -
PLIPA2A180pp: Phospholipase A2 (phosphatidate, n-C18:0) (periplasm) | H2O + 1,2-dioctadecanoyl-sn-glycerol 3-phosphate -> 1-octadecanoyl-sn-glycerol 3-phosphate + H+ + Octadecanoate (n-C18:0) | periplasm | 3.1.1.4 | - | -
LPLIPAL1A180pp: Lysophospholipase L1 (2-acylglycerophosphotidate, n-C18:0) (periplasm) | 1-octadecanoyl-sn-glycerol 3-phosphate + H2O -> Glycerol 3-phosphate + H+ + Octadecanoate (n-C18:0) | periplasm | 3.1.1.5 | WP_019670238.1 | -
PLIPA2A181pp: Phospholipase A2 (phosphatidate, n-C18:1) (periplasm) | H2O + 1,2-dioctadec-11-enoyl-sn-glycerol 3-phosphate -> 1-octadec-11-enoyl-sn-glycerol 3-phosphate + H+ + Octadecenoate (n-C18:1) | periplasm | - | - | -
LPLIPAL1A181pp: Lysophospholipase L1 (2-acylglycerophosphotidate, n-C18:1) (periplasm) | 1-octadec-11-enoyl-sn-glycerol 3-phosphate + H2O -> Glycerol 3-phosphate + H+ + Octadecenoate (n-C18:1) | periplasm | - | WP_019670238.1 | -
PLIPA2E120pp: Phospholipase A2 (phosphatidylethanolamine, n-C12:0) (periplasm) | H2O + Phosphatidylethanolamine (didodecanoyl, n-C12:0) -> 1-Acyl-sn-glycero-3-phosphoethanolamine (n-C12:0) + Dodecanoate (n-C12:0) + H+ | periplasm | - | - | -
LPLIPAL1E120pp: Lysophospholipase L1 (2-acylglycerophosphoethanolamine, n-C12:0) (periplasm) | 1-Acyl-sn-glycero-3-phosphoethanolamine (n-C12:0) + H2O -> Dodecanoate (n-C12:0) + Sn-Glycero-3-phosphoethanolamine + H+ | periplasm | - | WP_019670238.1 | -
PLIPA2E140pp: Phospholipase A2 (phosphatidylethanolamine, n-C14:0) (periplasm) | H2O + Phosphatidylethanolamine (ditetradecanoyl, n-C14:0) -> 1-Acyl-sn-glycero-3-phosphoethanolamine (n-C14:0) + H+ + Tetradecanoate (n-C14:0) | periplasm | - | - | -
LPLIPAL1E140pp: Lysophospholipase L1 (2-acylglycerophosphoethanolamine, n-C14:0) (periplasm) | 1-Acyl-sn-glycero-3-phosphoethanolamine (n-C14:0) + H2O -> Sn-Glycero-3-phosphoethanolamine + H+ + Tetradecanoate (n-C14:0) | periplasm | - | WP_019670238.1 | -
PLIPA2E141pp: Phospholipase A2 (phosphatidylethanolamine, n-C14:1) (periplasm) | H2O + Phosphatidylethanolamine (ditetradec-7-enoyl, n-C14:1) -> 1-Acyl-sn-glycero-3-phosphoethanolamine (n-C14:1) + H+ + Tetradecenoate (n-C14:1) | periplasm | - | - | -
LPLIPAL1E141pp: Lysophospholipase L1 (2-acylglycerophosphoethanolamine, n-C14:1) (periplasm) | 1-Acyl-sn-glycero-3-phosphoethanolamine (n-C14:1) + H2O -> Sn-Glycero-3-phosphoethanolamine + H+ + Tetradecenoate (n-C14:1) | periplasm | - | WP_019670238.1 | -
PLIPA2E160pp: Phospholipase A2 (phosphatidylethanolamine, n-C16:0) (periplasm) | H2O + Phosphatidylethanolamine (dihexadecanoyl, n-C16:0) -> 1-Acyl-sn-glycero-3-phosphoethanolamine (n-C16:0) + H+ + Hexadecanoate (n-C16:0) | periplasm | - | - | -
LPLIPAL1E160pp: Lysophospholipase L1 (2-acylglycerophosphoethanolamine, n-C16:0) (periplasm) | 1-Acyl-sn-glycero-3-phosphoethanolamine (n-C16:0) + H2O -> Sn-Glycero-3-phosphoethanolamine + H+ + Hexadecanoate (n-C16:0) | periplasm | - | WP_019670238.1 | -
PLIPA2E161pp: Phospholipase A2 (phosphatidylethanolamine, n-C16:1) (periplasm) | H2O + Phosphatidylethanolamine (dihexadec-9enoyl, n-C16:1) -> 1-Acyl-sn-glycero-3-phosphoethanolamine (n-C16:1) + H+ + Hexadecenoate (n-C16:1) | periplasm | - | - | -
LPLIPAL1E161pp: Lysophospholipase L1 (2-acylglycerophosphoethanolamine, n-C16:1) (periplasm) | 1-Acyl-sn-glycero-3-phosphoethanolamine (n-C16:1) + H2O -> Sn-Glycero-3-phosphoethanolamine + H+ + Hexadecenoate (n-C16:1) | periplasm | - | WP_019670238.1 | -
PLIPA2E180pp: Phospholipase A2 (phosphatidylethanolamine, n-C18:0) (periplasm) | H2O + Phosphatidylethanolamine (dioctadecanoyl, n-C18:0) -> 1-Acyl-sn-glycero-3-phosphoethanolamine (n-C18:0) + H+ + Octadecanoate (n-C18:0) | periplasm | - | - | -
LPLIPAL1E180pp: Lysophospholipase L1 (2-acylglycerophosphoethanolamine, n-C18:0) (periplasm) | 1-Acyl-sn-glycero-3-phosphoethanolamine (n-C18:0) + H2O -> Sn-Glycero-3-phosphoethanolamine + H+ + Octadecanoate (n-C18:0) | periplasm | - | WP_019670238.1 | -
PLIPA2E181pp: Phospholipase A2 (phosphatidylethanolamine, n-C18:1) (periplasm) | H2O + Phosphatidylethanolamine (dioctadec-11-enoyl, n-C18:1) -> 1-Acyl-sn-glycero-3-phosphoethanolamine (n-C18:1) + H+ + Octadecenoate (n-C18:1) | periplasm | - | - | -
LPLIPAL1E181pp: Lysophospholipase L1 (2-acylglycerophosphoethanolamine, n-C18:1) (periplasm) | 1-Acyl-sn-glycero-3-phosphoethanolamine (n-C18:1) + H2O -> Sn-Glycero-3-phosphoethanolamine + H+ + Octadecenoate (n-C18:1) | periplasm | - | WP_019670238.1 | -